# Amino sugar and nucleotide sugar metabolism - Anoplopoma fimbria (sablefish)
KEGG pathway afb00520
Organism: Anoplopoma fimbria (sablefish) (Eukaryotes > Animals > Fishes > other Teleostei)
Projected from a reference pathway through KEGG orthologs, so not all of it need apply to this organism.
Class: Metabolism > Glycan biosynthesis and metabolism

UDP-GlcNAc biosynthesis, eukaryotes, Fru-6P => UDP-GlcNAc (module M00892, complete in this genome):
Step 1: D-Fructose 6-phosphate => D-Glucosamine 6-phosphate. L-Glutamine + D-Fructose 6-phosphate <=> L-Glutamate + D-Glucosamine 6-phosphate (R00768, EC 2.6.1.16). Catalysed by glutamine---fructose-6-phosphate transaminase (isomerizing): gfpt2 (129089866), gfpt1 (129100827).
Step 2: D-Glucosamine 6-phosphate => N-Acetyl-D-glucosamine 6-phosphate. Acetyl-CoA + D-Glucosamine 6-phosphate <=> CoA + N-Acetyl-D-glucosamine 6-phosphate (R02058, EC 2.3.1.4). Catalysed by glucosamine-phosphate N-acetyltransferase: gnpnat1 (129106820).
Step 3: N-Acetyl-D-glucosamine 6-phosphate <=> N-Acetyl-alpha-D-glucosamine 1-phosphate (R08193, EC 5.4.2.3). Catalysed by phosphoacetylglucosamine mutase: pgm3 (129107058).
Step 4: N-Acetyl-alpha-D-glucosamine 1-phosphate => UDP-N-acetyl-alpha-D-glucosamine. UTP + N-Acetyl-alpha-D-glucosamine 1-phosphate <=> Diphosphate + UDP-N-acetyl-alpha-D-glucosamine (R00416, EC 2.7.7.23). Catalysed by UDP-N-acetylglucosamine/UDP-N-acetylgalactosamine diphosphorylase: uap1 (129094595), uap1l1 (129102385).

UDP-Glc biosynthesis, Glc => UDP-Glc (module M00549, complete in this genome):
Step 1: alpha-D-Glucose => alpha-D-Glucose 6-phosphate. ATP + alpha-D-Glucose <=> ADP + alpha-D-Glucose 6-phosphate (R01786, EC 2.7.1.1, 2.7.1.2). Catalysed by hexokinase: 129096426, 129099353, hk1 (129099363), hk2 (129101752), 129113227; glucokinase: gck (129101072).
Step 2: alpha-D-Glucose 6-phosphate <=> D-Glucose 1-phosphate. D-Glucose 1-phosphate <=> alpha-D-Glucose 6-phosphate (R00959, EC 5.4.2.2). Catalysed by phosphoglucomutase: pgm1 (129094601), 129114034; phosphoglucomutase / phosphopentomutase: pgm2 (129095823).
Step 3: D-Glucose 1-phosphate <=> UDP-glucose. UTP + D-Glucose 1-phosphate <=> Diphosphate + UDP-glucose (R00289, EC 2.7.7.9). Catalysed by UTP--glucose-1-phosphate uridylyltransferase: ugp2b (129092111), 129096380.

GDP-Man biosynthesis, Man => GDP-Man (module M01015, complete in this genome):
Step 1: D-Mannose => D-Mannose 6-phosphate. ATP + D-Mannose <=> ADP + D-Mannose 6-phosphate (R01326, EC 2.7.1.1). Catalysed by hexokinase: 129096426, 129099353, hk1, hk2, 129113227.
Step 2: D-Mannose 6-phosphate <=> D-Mannose 1-phosphate (R01818, EC 5.4.2.8). Catalysed by phosphomannomutase: pmm2 (129095327), pmm1 (129098436).
Step 3: D-Mannose 1-phosphate <=> GDP-mannose. GTP + D-Mannose 1-phosphate <=> Diphosphate + GDP-mannose (R00885, EC 2.7.7.13). Catalysed by mannose-1-phosphate guanylyltransferase: gmppaa (129104342), gmppb (129106426).

UDP-Gal biosynthesis, Gal => UDP-Gal (module M00554, complete in this genome):
Step 1: alpha-D-Galactose => alpha-D-Galactose 1-phosphate. ATP + alpha-D-Galactose <=> ADP + alpha-D-Galactose 1-phosphate (R01092, EC 2.7.1.6). Catalysed by galactokinase: galk1 (129091338).
Step 2: alpha-D-Galactose 1-phosphate <=> UDP-alpha-D-galactose. UDP-glucose + alpha-D-Galactose 1-phosphate <=> D-Glucose 1-phosphate + UDP-alpha-D-galactose (R00955, EC 2.7.7.12). Catalysed by UDPglucose--hexose-1-phosphate uridylyltransferase: galt (129102370).

GDP-L-Fuc biosynthesis, L-Fuc => GDP-L-Fuc (module M01001, complete in this genome):
Step 1: L-Fucose => L-Fucose 1-phosphate. ATP + L-Fucose <=> ADP + L-Fucose 1-phosphate (R03161, EC 2.7.1.52). Catalysed by fucokinase: 129108723.
Step 2: L-Fucose 1-phosphate <=> GDP-L-fucose. GTP + L-Fucose 1-phosphate <=> Diphosphate + GDP-L-fucose (R01951, EC 2.7.7.30). Catalysed by fucose-1-phosphate guanylyltransferase: fpgt (129094367).

UDP-Xyl/L-Ara biosynthesis, UDP-Glc => UDP-Xyl => UDP-L-Ala (module M00997, partly present):
Step 1: UDP-glucose => UDP-glucuronate. UDP-glucose + H2O + 2 NAD+ <=> UDP-glucuronate + 2 NADH + 2 H+ (R00286, EC 1.1.1.22). Catalysed by UDPglucose 6-dehydrogenase: ugdh (129095241).
Step 2: UDP-glucuronate => UDP-D-xylose. UDP-glucuronate <=> UDP-D-xylose + CO2 (R01384, EC 4.1.1.35). Catalysed by UDP-glucuronate decarboxylase: uxs1 (129104384).
Step 3: UDP-D-xylose <=> UDP-L-arabinose. Reaction R01473. No gene is listed for this step.

Further reactions:
  N-Acetyl-alpha-D-galactosamine 1-phosphate <=> UDP-N-acetyl-D-galactosamine. UTP + N-Acetyl-alpha-D-galactosamine 1-phosphate <=> Diphosphate + UDP-N-acetyl-D-galactosamine (R10183, EC 2.7.7.83). Catalysed by UDP-N-acetylglucosamine/UDP-N-acetylgalactosamine diphosphorylase: uap1, uap1l1.
  N-Acetyl-D-glucosamine => N-Acetyl-D-glucosamine 6-phosphate. ATP + N-Acetyl-D-glucosamine <=> ADP + N-Acetyl-D-glucosamine 6-phosphate (R01201, EC 2.7.1.59). Catalysed by N-acetylglucosamine kinase: nagk (129093572).
  D-Fructose 6-phosphate <=> D-Mannose 6-phosphate. D-Mannose 6-phosphate <=> D-Fructose 6-phosphate (R00772, EC 5.3.1.8). Catalysed by mannose-6-phosphate isomerase: mpi (129108103).
  UDP-glucose <=> UDP-alpha-D-galactose (R00291, EC 5.1.3.2). Catalysed by UDP-glucose 4-epimerase: gale (129103603).
  D-Glucuronate => D-Glucuronate 1-phosphate. ATP + D-Glucuronate <=> ADP + D-Glucuronate 1-phosphate (R01476, EC 2.7.1.43). Catalysed by glucuronokinase: gkup (129093004).
  D-Glucosamine 6-phosphate => D-Fructose 6-phosphate. D-Glucosamine 6-phosphate + H2O <=> D-Fructose 6-phosphate + Ammonia (R00765, EC 3.5.99.6). Catalysed by glucosamine-6-phosphate deaminase: gnpda1 (129089998), 129103470.
  UDP-N-acetyl-alpha-D-glucosamine => Chitin. UDP-N-acetyl-alpha-D-glucosamine + Chitin <=> UDP + Chitin (R02335, EC 2.4.1.16). Catalysed by chitin synthase: 129097705, 129097706, chs1 (129105825).
  Chitin => N-Acetyl-D-glucosamine. Chitin + H2O <=> N-Acetyl-D-glucosamine + Chitin (R01206, EC 3.2.1.14). Catalysed by chitinase: 129099218, 129099488, 129099490, 129099491, 129099497, 129099619, 129099620, 129099758, 129105436, 129105485, 129105517, 129105539, 129106129, 129115966.
  N-Acetyl-D-glucosamine <=> N-Acetyl-D-mannosamine (R01207, EC 5.1.3.8). Catalysed by N-acylglucosamine 2-epimerase: renbp (129099992).
  N-Acetyl-D-mannosamine => N-Acetyl-D-mannosamine 6-phosphate. ATP + N-Acetyl-D-mannosamine <=> ADP + N-Acetyl-D-mannosamine 6-phosphate (R02705, EC 2.7.1.60). Catalysed by bifunctional UDP-N-acetylglucosamine 2-epimerase / N-acetylmannosamine kinase: gne (129095305).
  N-Acetyl-D-glucosamine 6-phosphate => D-Glucosamine 6-phosphate. N-Acetyl-D-glucosamine 6-phosphate + H2O <=> D-Glucosamine 6-phosphate + Acetate (R02059, EC 3.5.1.25). Catalysed by N-acetylglucosamine-6-phosphate deacetylase: amdhd2 (129098529).
  D-Glucosamine => D-Glucosamine 6-phosphate. ATP + D-Glucosamine <=> ADP + D-Glucosamine 6-phosphate (R01961, EC 2.7.1.1). Catalysed by hexokinase: 129096426, 129099353, hk1, hk2, 129113227.
  Chitin => Chitobiose. Chitin + H2O <=> Chitobiose + Chitin (R02334, EC 3.2.1.14). Catalysed by chitinase: 129099218, 129099488, 129099490, 129099491, 129099497, 129099619, 129099620, 129099758, 129105436, 129105485, 129105517, 129105539, 129106129, 129115966.
  Chitobiose => N-Acetyl-D-glucosamine. Chitobiose + H2O <=> 2 N-Acetyl-D-glucosamine (R00022, EC 3.2.1.52). Catalysed by hexosaminidase: hexb (129102168), hexa (129108064).
  alpha-D-Glucose 6-phosphate <=> beta-D-Fructose 6-phosphate (R02740, EC 5.3.1.9). Catalysed by glucose-6-phosphate isomerase: gpib (129099872), gpia (129107943).
  alpha-D-Glucose 6-phosphate <=> D-Fructose 6-phosphate (R13199, EC 5.3.1.9). Catalysed by glucose-6-phosphate isomerase: gpib, gpia.
  D-Fructose => D-Fructose 6-phosphate. ATP + D-Fructose <=> ADP + D-Fructose 6-phosphate (R00760, EC 2.7.1.1). Catalysed by hexokinase: 129096426, 129099353, hk1, hk2, 129113227.
  N-Acetyl-D-galactosamine => N-Acetyl-alpha-D-galactosamine 1-phosphate. N-Acetyl-D-galactosamine + ATP <=> N-Acetyl-alpha-D-galactosamine 1-phosphate + ADP (R08967, EC 2.7.1.157). Catalysed by N-acetylgalactosamine kinase: galk2 (129107705).

Modules complete in this genome:
  UDP-Glc biosynthesis, Glc => UDP-Glc (M00549)
  UDP-Gal biosynthesis, Gal => UDP-Gal (M00554)
  UDP-GlcNAc biosynthesis, eukaryotes, Fru-6P => UDP-GlcNAc (M00892)
  UDP-GlcNAc biosynthesis, GlcNAc => UDP-GlcNAc (M01003)
  GDP-Man biosynthesis, Man => GDP-Man (M01015)
  GDP-L-Fuc biosynthesis, L-Fuc => GDP-L-Fuc (M01001)
  GDP-Man biosynthesis, Fru-6P => GDP-Man (M01000)
